UMP biosynthesis via salvage pathway in Alkalibacterium subtropicum

Class: Pyrimidine metabolism. Proteins placed by automatic annotation (unreviewed entries).

Sub-pathway: UMP from uracil
Step 1 of 1: uracil phosphoribosyltransferase (EC 2.4.2.9). Genes: upp (SAMN04488102_104148, A0A1I1HXV0)
  UMP + diphosphate = 5-phospho-alpha-D-ribose 1-diphosphate + uracil [RHEA:13017]

Sub-pathway: UMP from uridine
Step 1 of 1: uridine/cytidine kinase (EC 2.7.1.48). Genes: udk (SAMN04488102_101160, A0A1I1EGT8)
  uridine + ATP = UMP + ADP + H(+) [RHEA:16825]
  cytidine + ATP = CMP + ADP + H(+) [RHEA:24674]
